Organism: Melghirimyces thermohalophilus. Proteins placed by automatic annotation (unreviewed entries).

Sub-pathway: (R)-pantoate from 3-methyl-2-oxobutanoate
Step 1 of 2: 3-methyl-2-oxobutanoate hydroxymethyltransferase (EC 2.1.2.11). Genes: panB (SAMN04488112_108128, A0A1G6LUK3)
  (6R)-5,10-methylene-5,6,7,8-tetrahydrofolate + 3-methyl-2-oxobutanoate + H2O = 2-dehydropantoate + (6S)-5,6,7,8-tetrahydrofolate [RHEA:11824]
Step 2 of 2: 2-dehydropantoate 2-reductase (EC 1.1.1.169). Genes: SAMN04488112_101167 (A0A1G6HQT7), SAMN04488112_11871 (A0A1G6PY48)
  (R)-pantoate + NADP(+) = 2-dehydropantoate + NADPH + H(+) [RHEA:16233]

Sub-pathway: beta-alanine from L-aspartate
Step 1 of 1: aspartate 1-decarboxylase (EC 4.1.1.11). Genes: panD (SAMN04488112_102104, A0A1G6I7Z9), panD (SAMN04488112_108130, A0A1G6LUT9)
  L-aspartate + H(+) = beta-alanine + CO2 [RHEA:19497]

Sub-pathway: (R)-pantothenate from (R)-pantoate and beta-alanine
Step 1 of 1: pantoate--beta-alanine ligase (AMP-forming) (EC 6.3.2.1). Genes: panC (SAMN04488112_108129, A0A1G6LVP9)
  (R)-pantoate + beta-alanine + ATP = (R)-pantothenate + AMP + diphosphate + H(+) [RHEA:10912]

Pathway: (R)-pantothenate biosynthesis (cofactor biosynthesis) in Melghirimyces thermohalophilus.
